Pathway: Pentose and glucuronate interconversions - Campylobacter iguaniorum
KEGG pathway caj00040
Organism: Campylobacter iguaniorum (Prokaryotes > Bacteria > Campylobacterota > Campylobacter)
The steps and any description are KEGG's general ones. This genome's genes are matched to them by orthology.
Class: Metabolism > Carbohydrate metabolism

Reactions:
  D-Glucose 1-phosphate => UDP-glucose. UTP + D-Glucose 1-phosphate <=> Diphosphate + UDP-glucose (R00289, EC 2.7.7.9). Catalysed by UTP--glucose-1-phosphate uridylyltransferase: galU (CIG1485E_0488).
  D-Ribulose 5-phosphate <=> D-Xylulose 5-phosphate (R01529, EC 5.1.3.1). Catalysed by ribulose-phosphate 3-epimerase: rpe (CIG1485E_0869).
  D-Ribulose 1-phosphate <=> Glycerone phosphate + Glycolaldehyde (R12696, EC 4.1.2.17). Catalysed by L-fuculose-phosphate aldolase: CIG1485E_0621.
